IMP biosynthesis via salvage pathway in Marinigracilibium pacificum

Class: Purine metabolism. Proteins placed by automatic annotation (unreviewed entries).

Sub-pathway: IMP from hypoxanthine
Step 1 of 1: hypoxanthine phosphoribosyltransferase (EC 2.4.2.8). Genes: hpt (HH304_09895, A0A848IZB7)
  GMP + diphosphate = guanine + 5-phospho-alpha-D-ribose 1-diphosphate [RHEA:25424]
  IMP + diphosphate = hypoxanthine + 5-phospho-alpha-D-ribose 1-diphosphate [RHEA:17973]
